Pathway: beta-Alanine metabolism - Chlorobaculum tepidum
KEGG pathway cte00410
Organism: Chlorobaculum tepidum (Prokaryotes > Bacteria > Chlorobiota > Chlorobaculum)
Derived from the reference map by orthology, which does not show that the pathway is active here.
Class: Metabolism > Metabolism of other amino acids

## Reactions
* beta-Alanine => Pantothenate. ATP + (R)-Pantoate + beta-Alanine <=> AMP + Diphosphate + Pantothenate (R02473, EC 6.3.2.1). Catalysed by pantoate--beta-alanine ligase: panC (CT1647).
* L-Aspartate => beta-Alanine. L-Aspartate <=> beta-Alanine + CO2 (R00489, EC 4.1.1.11). Catalysed by aspartate 1-decarboxylase: panD (CT0252).
* 3-Aminopropanal => beta-Alanine. 3-Aminopropanal + NAD+ + H2O <=> beta-Alanine + NADH + H+ (R00904, EC 1.2.1.3). Catalysed by aldehyde dehydrogenase (NAD+): aldA (CT1886).
* 4-Aminobutyraldehyde => 4-Aminobutanoate. 4-Aminobutyraldehyde + NAD+ + H2O <=> 4-Aminobutanoate + NADH + H+ (R02549, EC 1.2.1.3). Catalysed by aldehyde dehydrogenase (NAD+): aldA.
